2608999.3 (emmamglass/ProbioticsAndWomensHealth): Arginine and proline metabolism
Organism: Cupriavidus cauae
37 reactions and 57 genes.
The model file names no subsystems; reactions are grouped by the subsystem or pathway that their identifiers have in BiGG, VMH, KEGG or MetaCyc, so a group may be only a fragment of its pathway.
Identifiers like cgd:CR3_3852 are KEGG genes, often of other species, which seem to stand in for this genome's matching genes.

1. 4-Guanidinobutanamide amidohydrolase, EC 3.5.1.4
   4-Guanidinobutanamide + H2O => 4-Guanidinobutanoate + NH3  (cytosol)
   Genes: cgd:CR3_3852 or vei:Veis_0353 or cgd:CR3_0007 or cgd:CR3_1277 or cgd:CR3_1812 or cgd:CR3_3400 or lagg:B0E33_10030

2. Urea-1-carboxylate amidohydrolase, EC 3.5.1.54
   Allophanate + H2O + 3 H+ => 2 CO2 + 2 NH3  (cytosol)
   Genes: ndp:E2C04_14660 or acb:A1S_1269 or rle:pRL100433

3. N4-Acetylaminobutanal:NAD+ oxidoreductase, EC 1.2.1.3
   N4-Acetylaminobutanal + H2O + NAD <=> 4-Acetamidobutanoate + NADH + 2 H+  (cytosol)
   Genes: cgd:CR3_1231 or rpj:N234_23300 or cgd:CR3_1990 or cgd:CR3_4330 or sld:T261_0279 or cgd:CR3_2485 or ctt:CtCNB1_3907

4. 4-Aminobutyraldehyde:NAD+ oxidoreductase, EC 1.2.1.3
   4-Aminobutanal + H2O + NADP <=> GABA + NADPH + 2 H+  (cytosol)
   Genes: cgd:CR3_1231 or rpj:N234_23300 or cgd:CR3_1990 or cgd:CR3_4330 or sld:T261_0279 or cgd:CR3_2485 or ctt:CtCNB1_3907

5. 1-pyrroline dehydrogenase, EC 1.2.1.-, 1.2.1.19, 1.2.1.3
   H2O + NAD + 4-Aminobutanal <=> NADH + 2 H+ + GABA  (cytosol)
   Genes: cgd:CR3_1231 or rpj:N234_23300 or cgd:CR3_1990 or cgd:CR3_4330 or sld:T261_0279 or cgd:CR3_2485 or ctt:CtCNB1_3907

6. HPROa, EC 1.5.1.2
   trans-4-Hydroxy-L-proline + NAD <=> 3-Hydroxy-L-1-pyrroline-5-carboxylate + NADH + 2 H+  (cytosol)
   Genes: fpla:A4U99_07255 or cgd:CR3_2289

7. L-hydroxyproline dehydrogenase (NADP), EC 1.5.1.2
   NADP + trans-4-Hydroxy-L-proline <=> NADPH + 2 H+ + 3-Hydroxy-L-1-pyrroline-5-carboxylate  (cytosol)
   Genes: fpla:A4U99_07255 or cgd:CR3_2289

8. Creatinine iminohydrolase, EC 3.5.4.1, 3.5.4.21
   Creatinine + H2O + H+ <=> N-Methylhydantoin + NH3  (cytosol)
   Genes: cgd:CR3_4081

9. N-Methylimidazolidine-2,4-dione amidohydrolase (ATP-hydrolysing), EC 3.5.2.14
   2 H2O + ATP + N-Methylhydantoin => N-Carbamoylsarcosine + ADP + Phosphate + 2 H+  (cytosol)
   Genes: dai:Desaci_2910

10. N-acetyl-L-citrulline amidohydrolase, EC 3.5.1.16
   N-Acetyl-L-citrulline + H2O <=> Citrulline + Acetate  (cytosol)
   Genes: noo:FE634_19635 or cgd:CR3_3224 or cgd:CR3_1553

11. 2-N-acetyl-L-ornithine amidohydrolase, EC 3.5.1.14, 3.5.1.16
   N-Acetylornithine + H2O <=> Acetate + Ornithine  (cytosol)
   Genes: noo:FE634_19635 or cgd:CR3_3224 or cgd:CR3_1553

12. Ornithine Decarboxylase, EC 4.1.1.17
   Ornithine + H+ => CO2 + Putrescine  (cytosol)
   Genes: nsh:GXM_10276

13. L-Ornithine:2-oxo-acid aminotransferase, EC 2.6.1.13
   2-Oxoglutarate + Ornithine <=> L-Glutamate + L-Glutamate5-semialdehyde  (cytosol)
   Genes: gma:AciX8_1967

14. Amino-Acid N-Acetyltransferase, EC 2.3.1.1
   Acetyl-CoA + L-Glutamate => CoA + H+ + N-Acetyl-L-glutamate  (cytosol)
   Genes: reu:Reut_C6122 or cet:B8281_18390 or cgd:CR3_1679 or aex:Astex_3822 or cgd:CR3_2398 or nth:Nther_2394

15. ACETYLGLUTKIN-RXN, EC 2.7.2.8
   N-Acetyl-L-glutamate + ATP <=> n-acetylglutamyl-phosphate + ADP  (cytosol)
   Genes: cgd:CR3_0120

16. N-Acetyl-G-Glutamyl-Phosphate Reductase, Irreversible, Mitochondrial, EC 1.2.1.38
   NADPH + H+ + n-acetylglutamyl-phosphate <=> NADP + Phosphate + 2-Acetamido-5-oxopentanoate  (cytosol)
   Genes: cgd:CR3_0127 or rme:Rmet_1768

17. 2-N-acetyl-L-ornithine:2-oxoglutarate 5-aminotransferase, EC 2.6.1.11
   2-Oxoglutarate + N-Acetylornithine <=> 2-Acetamido-5-oxopentanoate + L-Glutamate  (cytosol)
   Genes: bhz:ACR54_00475 or cgd:CR3_2216

18. L-Glutamate 5-semialdehyde:NAD+ oxidoreductase, EC 1.2.1.88, 1.5.1.12
   H2O + NAD + L-Glutamate5-semialdehyde <=> NADH + L-Glutamate + 2 H+  (cytosol)
   Genes: cgd:CR3_2795

19. L-erythro-4-Hydroxyglutamate:2-oxoglutarate aminotransferase, EC 2.6.1.1, 2.6.1.23
   (2S,4R)-2-amino-4-hydroxypentanedioate + 2-Oxoglutarate <=> (2R)-2-hydroxy-4-oxopentanedioate + L-Glutamate  (cytosol)
   Genes: mhi:Mhar_0696

20. 2-N-acetyl-L-ornithine:L-glutamate N-acetyltransferase, EC 2.3.1.35
   L-Glutamate + N-Acetylornithine <=> Ornithine + N-Acetyl-L-glutamate  (cytosol)
   Genes: cgd:CR3_2398

21. L-Ornithine Ammonia-Lyase (Cyclizing; L-Proline-Forming), EC 4.3.1.12
   Ornithine => L-Proline + NH3  (cytosol)
   Genes: reu:Reut_B3761 or car:cauri_1343 or cgd:CR3_2039

22. 1-pyrroline-5-carboxylate reductase, EC 1.5.1.2
   L-Proline + NADP <=> 1-Pyrroline-5-carboxylate + NADPH + 2 H+  (cytosol)
   Genes: fpla:A4U99_07255 or cgd:CR3_2289

23. 1-pyrroline-5-carboxylate reductase, EC 1.5.1.2
   NAD + L-Proline <=> NADH + 2 H+ + 1-Pyrroline-5-carboxylate  (cytosol)
   Genes: fpla:A4U99_07255 or cgd:CR3_2289

24. Proline Racemase, EC 5.1.1.4
   L-Proline => D-Proline  (cytosol)
   Genes: apra:G3A50_21160

25. L-proline:NAD+ 2-oxidoreductase, EC 1.5.1.1
   NAD + L-Proline <=> 1-Pyrroline-2-carboxylate + NADH + H+  (cytosol)
   Genes: rpj:N234_20505

26. L-proline:NADP+ 2-oxidoreductase, EC 1.5.1.1, 1.5.1.21
   NADP + L-Proline <=> NADPH + H+ + 1-Pyrroline-2-carboxylate  (cytosol)
   Genes: rpj:N234_20505

27. ARGINASE-RXN, EC 3.5.3.1
   H2O + L-Arginine <=> Ornithine + Urea  (cytosol)
   Genes: cgd:CR3_0418

28. Carbamoyl-phosphate:L-ornithine carbamoyltransferase, EC 2.1.3.3
   Ornithine + Carbamoylphosphate => Phosphate + H+ + Citrulline  (cytosol)
   Genes: cgd:CR3_2254 or rgn:RGna_12855

29. ATP-L-glutamate 5-phosphotransferase, EC 2.7.2.11
   ATP + L-Glutamate <=> ADP + L-Glutamyl 5-phosphate  (cytosol)
   Genes: cgd:CR3_2383

30. Glutamate-5-Semialdehyde Dehydrogenase, Glyoxysome, EC 1.2.1.41
   L-Glutamyl 5-phosphate + NADPH + H+ => L-Glutamate5-semialdehyde + NADP + Phosphate  (cytosol)
   Genes: cgd:CR3_2322

31. rxn05124, EC 1.4.3.-, 1.4.3.M3
   gamma-L-Glutamylputrescine + H2O + O2 => gamma-glutamyl-gamma-butyraldehyde + NH3 + H2O2  (cytosol)
   Genes: aqs:DKK66_14475 or bac:BamMC406_5161 or rbm:TEF_13760 or hbe:BEI_2585

32. rxn05126, EC 1.2.1.-
   gamma-glutamyl-gamma-butyraldehyde + H2O + NAD <=> gamma-Glutamyl-GABA + NADH + 2 H+  (cytosol)
   Genes: cgd:CR3_3236

33. gamma-glutamyl-gamma aminobutyric acid dehydrogenase, EC 1.2.1.-
   H2O + NADP + gamma-glutamyl-gamma-butyraldehyde <=> NADPH + 2 H+ + gamma-Glutamyl-GABA  (cytosol)
   Genes: cgd:CR3_3236

34. D-Aspartate:2-oxoglutarate aminotransferase, EC 2.6.1.21
   4-Hydroxy-2-oxoglutarate + D-Aspartate <=> Oxaloacetate + 4-Hydroxy-L-glutamate  (cytosol)
   Genes: cgd:CR3_4372

35. L-erythro-4-Hydroxyglutamate:NAD+ oxidoreductase, EC 1.5.1.12, 1.5.99.8
   4-Hydroxy-L-glutamate + NADH + 2 H+ <=> L-4-Hydroxyglutamatesemialdehyde + H2O + NAD  (cytosol)
   Genes: cgd:CR3_2795

36. Creatinine amidohydrolase, EC 3.5.2.10
   Creatinine + H2O <=> Creatine  (cytosol)
   Genes: simp:C6571_05115

37. ARGDC, EC 4.1.1.19
   L-Arginine + H+ <=> Agmatine + CO2  (cytosol)
   Genes: cgd:CR3_0471